MapMan bin: Multi-process regulation > Programmed Cell Death (PCD) system > PCD suppressor (BON)
Species: Petunia axillaris
Database: MapMan bin assignment (PLAZA 5.0)
Identifier: 27.2.5
Parent bin: Multi-process regulation > Programmed Cell Death (PCD) system

Genes assigned to this bin (2):
- Peaxi162Scf00314g00627
- Peaxi162Scf00207g00143
